Proline biosynthesis in Pararhizobium T808

Genome GCF_029277445.1 (Alphaproteobacteria); 4 of 4 orthologous groups present.

- ProB, Glutamate 5-kinase (COG0263; EC 2.7.2.11): PYR65_RS02095 (WP_276119710.1, 389 aa)
  L-glutamate + ATP = L-glutamyl 5-phosphate + ADP
- ProA, Gamma-glutamyl phosphate reductase (COG0014; EC 1.2.1.41): PYR65_RS02090 (WP_060638598.1, 426 aa)
  L-glutamate 5-semialdehyde + phosphate + NADP(+) = L-glutamyl 5-phosphate + NADPH + H(+)
- ProC, Pyrroline-5-carboxylate reductase (COG0345; EC 1.5.1.2): PYR65_RS09045 (WP_276120729.1, 272 aa), PYR65_RS20865 (WP_276119351.1, 260 aa)
  (1) L-proline + NAD(+) = (S)-1-pyrroline-5-carboxylate + NADH + 2 H(+). (2) L-proline + NADP(+) = (S)-1-pyrroline-5-carboxylate + NADPH + 2 H(+)
- OCDMu, Ornithine cyclodeaminase (COG2423; EC 4.3.1.12): PYR65_RS22330 (WP_276121634.1, 330 aa), PYR65_RS22545 (WP_276121663.1, 321 aa)
  L-ornithine = L-proline + NH4(+)
